L-tryptophan degradation via kynurenine pathway in Aurantiacibacter gangjinensis

Class: Amino-acid degradation. Proteins placed by automatic annotation (unreviewed entries).

Sub-pathway: L-kynurenine from L-tryptophan
Step 1 of 2: tryptophan 2,3-dioxygenase (EC 1.13.11.11). Genes: kynA (AAW01_09275, A0A0G9MLY1)
  L-tryptophan + O2 = N-formyl-L-kynurenine [RHEA:24536]
